Glycolysis in Desulfuromusa kysingii

Class: Carbohydrate degradation. Proteins placed by automatic annotation (unreviewed entries).

Sub-pathway: D-glyceraldehyde 3-phosphate and glycerone phosphate from D-glucose
Step 2 of 4: glucose-6-phosphate isomerase (EC 5.3.1.9). Genes: pgi (SAMN05660420_00295, A0A1H3VUQ4)
  alpha-D-glucose 6-phosphate = beta-D-fructose 6-phosphate [RHEA:11816]
Step 3 of 4: 6-phosphofructokinase (EC 2.7.1.11). Genes: pfkA (SAMN05660420_01363, A0A1H3YRV5)
  beta-D-fructose 6-phosphate + ATP = beta-D-fructose 1,6-bisphosphate + ADP + H(+) [RHEA:16109]
Step 3 of 4: 6-phosphofructokinase (EC 2.7.1.11); diphosphate--fructose-6-phosphate 1-phosphotransferase (EC 2.7.1.90). Genes: pfkA (SAMN05660420_01155, A0A1H3Y9Z0)
  beta-D-fructose 6-phosphate + ATP = beta-D-fructose 1,6-bisphosphate + ADP + H(+) [RHEA:16109]
  beta-D-fructose 6-phosphate + diphosphate = beta-D-fructose 1,6-bisphosphate + phosphate + H(+) [RHEA:13613]

Sub-pathway: D-glyceraldehyde 3-phosphate from glycerone phosphate
Step 1 of 1: triose-phosphate isomerase (EC 5.3.1.1). Genes: tpiA (SAMN05660420_02126, A0A1H4BCB6)
  D-glyceraldehyde 3-phosphate = dihydroxyacetone phosphate [RHEA:18585]

Sub-pathway: pyruvate from D-glyceraldehyde 3-phosphate
Step 2 of 5: phosphoglycerate kinase (EC 2.7.2.3). Genes: pgk (SAMN05660420_02127, A0A1H4BCV9)
  (2R)-3-phosphoglycerate + ATP = (2R)-3-phospho-glyceroyl phosphate + ADP [RHEA:14801]
Step 3 of 5: phosphoglycerate mutase (2,3-diphosphoglycerate-dependent) (EC 5.4.2.11); phosphoglycerate mutase (2,3-diphosphoglycerate-independent) (EC 5.4.2.12). Genes: gpmI (SAMN05660420_02579, A0A1H4CJL7)
  (2R)-2-phosphoglycerate = (2R)-3-phosphoglycerate [RHEA:15901]
Step 4 of 5: phosphopyruvate hydratase (EC 4.2.1.11). Genes: eno (SAMN05660420_01116, A0A1H3Y8T7)
  (2R)-2-phosphoglycerate = phosphoenolpyruvate + H2O [RHEA:10164]
Step 5 of 5: pyruvate kinase (EC 2.7.1.40). Genes: SAMN05660420_03013 (A0A1H4DN38)
  pyruvate + ATP = phosphoenolpyruvate + ADP + H(+) [RHEA:18157]
